Sulfur metabolism in Clostridium tyrobutyricum UC7086
Subsystem of AGORA2 Clostridium tyrobutyricum UC7086, a genome-scale metabolic model of Clostridium tyrobutyricum UC7086, version 2.01. It holds 9 reactions and 19 genes.

1. S-Alkyl-L-cysteine S-oxide alkyl-sulfenate-lyase
   S-Alkyl-L-cysteine S-oxide <=> 2-aminoacrylic acid + Alkyl sulfenate  (cytosol)
   Genes: WP_017751349.1

2. 2-mercaptoethanesulfonate,acetoacetate:NADP+ oxidoreductase
   Acetoacetate + Coenzyme M + NADP+ <=> CO2 + NADPH + 2-(2-Oxopropylthio)ethanesulfonate  (cytosol)
   Genes: trxB [WP_017753144.1]

3. S-Methyl-3-phospho-1-thio-D-glycerate phosphohydrolase
   H2O + S-Methyl-3-phospho-1-thio-D-glycerate <=> H+ + S-Methyl-1-thio-D-glycerate + phosphate  (cytosol)
   Genes: B380_RS0109925 or B380_RS0110035 or CTK_RS13275 [WP_017752337.1]

4. Sulfate adenyltransferase, EC 2.7.7.4
   ATP + GTP + H2O + sulfate => 5-adenylyl sulfate(2-) + GDP + phosphate + Diphosphate  (cytosol)
   Genes: B380_RS0103370 and B380_RS0103365

5. AMP,sulfite:(FAD) oxidoreductase, EC 1.8.99.2
   AMP + FAD + 2 H+ + Sulfite <=> 5-adenylyl sulfate(2-) + FADH2  (cytosol)
   Genes: B380_RS0103340 and B380_RS0103345

6. thiocyanate aminohydrolase
   H2O + 2 H+ + thiocyanate <=> Carbonyl sulfide + Ammonium  (cytosol)
   Genes: B380_RS0109345

7. Thioredoxin reductase (EC 1.8.1.9)
   H+ + NADPH + Oxidized thioredoxin <=> NADP+ + Reduced thioredoxin  (cytosol)
   Genes: B380_RS0114245 or B380_RS0113620

8. Thiosulfate thiol sulfurtransferase
   2 Reduced glutathione + thiosulfate(2-) <=> Oxidized glutathione + Hydrogen sulfide + Sulfite  (cytosol)
   Genes: B380_RS0113770 or CTK_RS05780 [WP_017750968.1] or B380_RS0102875 or B380_RS0107140 or WP_017750978.1

9. Sulfite reductase (ferredoxin), EC 1.8.7.1
   3 Oxidized ferredoxin + 3 H2O + Hydrogen sulfide <=> 3 Reduced ferredoxin + 2 H+ + Sulfite  (cytosol)
   Genes: B380_RS0113735 or B380_RS0107565